# Riboflavin metabolism - Aquisalimonas sp. 2447
KEGG pathway nax00740
Organism: Aquisalimonas sp. 2447 (Prokaryotes > Bacteria > other Gammaproteobacteria > Aquisalimonas)
The steps and any description are KEGG's general ones. This genome's genes are matched to them by orthology.
Class: Metabolism > Metabolism of cofactors and vitamins

Riboflavin biosynthesis, plants and bacteria, GTP => riboflavin/FMN/FAD (module M00125, complete in this genome)
1) GTP => 2,5-Diamino-6-(5-phospho-D-ribosylamino)pyrimidin-4(3H)-one. GTP + 4 H2O <=> Formate + 2,5-Diamino-6-(5-phospho-D-ribosylamino)pyrimidin-4(3H)-one + 2 Orthophosphate (R00425, EC 3.5.4.25). Catalysed by GTP cyclohydrolase II: ribA (HC341_16905); 3,4-dihydroxy 2-butanone 4-phosphate synthase / GTP cyclohydrolase II: ribB (HC341_03240).
2) 2,5-Diamino-6-(5-phospho-D-ribosylamino)pyrimidin-4(3H)-one => 5-Amino-6-(5'-phosphoribosylamino)uracil. 2,5-Diamino-6-(5-phospho-D-ribosylamino)pyrimidin-4(3H)-one + H2O <=> 5-Amino-6-(5'-phosphoribosylamino)uracil + Ammonia (R03459, EC 3.5.4.26). Catalysed by diaminohydroxyphosphoribosylaminopyrimidine deaminase / 5-amino-6-(5-phosphoribosylamino)uracil reductase: ribD (HC341_03230), HC341_16900.
3) 5-Amino-6-(5'-phosphoribosylamino)uracil => 5-Amino-6-(5'-phospho-D-ribitylamino)uracil. 5-Amino-6-(5'-phospho-D-ribitylamino)uracil + NADP+ <=> 5-Amino-6-(5'-phosphoribosylamino)uracil + NADPH + H+ (R03458, EC 1.1.1.193). Catalysed by diaminohydroxyphosphoribosylaminopyrimidine deaminase / 5-amino-6-(5-phosphoribosylamino)uracil reductase: ribD, HC341_16900.
4) 5-Amino-6-(5'-phospho-D-ribitylamino)uracil => 5-Amino-6-(1-D-ribitylamino)uracil. 5-Amino-6-(5'-phospho-D-ribitylamino)uracil + H2O <=> 5-Amino-6-(1-D-ribitylamino)uracil + Orthophosphate (R07280, EC 3.1.3.104). Catalysed by FMN hydrolase / 5-amino-6-(5-phospho-D-ribitylamino)uracil phosphatase: HC341_03735.
5) New starting compound: D-Ribulose 5-phosphate => L-3,4-Dihydroxybutan-2-one 4-phosphate. D-Ribulose 5-phosphate <=> L-3,4-Dihydroxybutan-2-one 4-phosphate + Formate (R07281, EC 4.1.99.12). Catalysed by 3,4-dihydroxy 2-butanone 4-phosphate synthase / GTP cyclohydrolase II: ribB.
6) 5-Amino-6-(1-D-ribitylamino)uracil + L-3,4-Dihydroxybutan-2-one 4-phosphate => 6,7-Dimethyl-8-(D-ribityl)lumazine. 5-Amino-6-(1-D-ribitylamino)uracil + L-3,4-Dihydroxybutan-2-one 4-phosphate <=> 6,7-Dimethyl-8-(D-ribityl)lumazine + 2 H2O + Orthophosphate (R04457, EC 2.5.1.78). Catalysed by 6,7-dimethyl-8-ribityllumazine synthase: ribE (HC341_03245).
7) 6,7-Dimethyl-8-(D-ribityl)lumazine => Riboflavin. 2 6,7-Dimethyl-8-(D-ribityl)lumazine <=> Riboflavin + 5-Amino-6-(1-D-ribitylamino)uracil (R00066, EC 2.5.1.9). Catalysed by riboflavin synthase: HC341_03235.
8) Riboflavin => FMN. ATP + Riboflavin <=> ADP + FMN (R00549, EC 2.7.1.26). Catalysed by riboflavin kinase / FMN adenylyltransferase: ribF (HC341_16345).
9) FMN => FAD. ATP + FMN <=> Diphosphate + FAD (R00161, EC 2.7.7.2). Catalysed by riboflavin kinase / FMN adenylyltransferase: ribF.

Further reactions
* FMN => Riboflavin. FMN + H2O <=> Riboflavin + Orthophosphate (R00548, EC 3.1.3.102). Catalysed by FMN hydrolase / 5-amino-6-(5-phospho-D-ribitylamino)uracil phosphatase: HC341_03735.
* Reduced FMN => Dimethylbenzimidazole. Reduced FMN + Oxygen <=> Dimethylbenzimidazole + D-Erythrose 4-phosphate + H2O (R09083, EC 1.13.11.79). Catalysed by 5,6-dimethylbenzimidazole synthase: bluB (HC341_03135).
* Dimethylallyl phosphate + Reduced FMN => Prenylated FMNH2. Dimethylallyl phosphate + Reduced FMN <=> Prenylated FMNH2 + Orthophosphate (R11225, EC 2.5.1.129). Catalysed by flavin prenyltransferase: HC341_15480.
* Dimethylallyl diphosphate => Dimethylallyl phosphate. Dimethylallyl diphosphate + H2O <=> Dimethylallyl phosphate + Orthophosphate (R12896, EC 3.6.1.-). Catalysed by ADP-ribose diphosphatase: HC341_09790.

Modules complete in this genome
* Riboflavin biosynthesis, plants and bacteria, GTP => riboflavin/FMN/FAD (M00125)
